Glycosaminoglycan biosynthesis - chondroitin sulfate / dermatan sulfate - Cavia porcellus (domestic guinea pig)
KEGG pathway cpoc00532
Organism: Cavia porcellus (domestic guinea pig) (Eukaryotes > Animals > Mammals > Rodents)
The steps and any description are KEGG's general ones. This genome's genes are matched to them by orthology.
Class: Metabolism > Glycan biosynthesis and metabolism

Glycosaminoglycans (GAGs) are linear polysaccharide chains consisting of repeating disaccharide units and form proteglycans by covalently attaching to their core proteins. Chondroitin sulfate (CS) is a glycosaminoglycan with the disaccharide unit of beta-D-galactosamine (GalNAc) and beta-D-glucuronic acid (GlcA), and often modified with ester-linked sulfate at certain positions. Dermatan sulfate (DS) is a modified form of CS, in which a portion of D-glucuronate residues is epimerized to L-iduronates (IdoA). CS and DS are linked to serine residues in core proteins via a linkage tetrasaccharide formed by the transfer of xylose and three more residues. The assembly process of CS is initiated by transferring GalNAc residue to the linkage tetrasaccharide. The polymerization is catalyzed by bifunctional enzymes (chondroitin synthases) possessing both beta 1,3 glucuronosyltransferase and beta 1,4 N-acetylgalactosaminyltransferase activities. Chondroitin polymerization also requires the action of the chondroitin polymerizing factor. There are various O-sulfation patterns in CS and DS, where 4-O sulfation and 6-O sulfation of GalNAc and 2-O-sulfation of the uronic acids (GlcA / IdoA) are mainly found.

Glycosaminoglycan biosynthesis, linkage tetrasaccharide (module M00057, complete in this genome):
1. [Protein]-L-serine => (Xyl)1 (Ser)1. UDP-D-xylose + [Protein]-L-serine <=> UDP + G00154 (R05925, EC 2.4.2.26). Catalysed by protein xylosyltransferase: Xylt2 (100714934), Xylt1 (100733838).
2. (Xyl)1 (Ser)1 => (Gal)1 (Xyl)1 (Ser)1. UDP-D-galactose + G00154 <=> UDP + G00155 (R05926, EC 2.4.1.133). Catalysed by xylosylprotein 4-beta-galactosyltransferase: B4galt7 (100729826).
3. (Gal)1 (Xyl)1 (Ser)1 => (Gal)2 (Xyl)1 (Ser)1. UDP-D-galactose + G00155 <=> UDP + G00156 (R05927, EC 2.4.1.134). Catalysed by galactosylxylosylprotein 3-beta-galactosyltransferase: B3galt6 (100730778).
4. (Gal)2 (Xyl)1 (Ser)1 => (Gal)2 (GlcA)1 (Xyl)1 (Ser)1. UDP-D-glucuronate + G00156 <=> UDP + G00157 (R05928, EC 2.4.1.135). Catalysed by galactosylgalactosylxylosylprotein 3-beta-glucuronosyltransferase 3: B3gat3 (100731926).

Glycosaminoglycan biosynthesis, chondroitin sulfate backbone (module M00058, complete in this genome):
1. (Gal)2 (GlcA)1 (Xyl)1 (Ser)1 => (Gal)2 (GalNAc)1 (GlcA)1 (Xyl)1 (Ser)1. UDP-N-acetyl-D-galactosamine + G00157 <=> UDP + G00158 (R05929, EC 2.4.1.174). Catalysed by chondroitin sulfate N-acetylgalactosaminyltransferase 1/2: Csgalnact1 (100725703), Csgalnact2 (100735627).
2. (Gal)2 (GalNAc)1 (GlcA)1 (Xyl)1 (Ser)1 => (Gal)2 (GalNAc)1 (GlcA)2 (Xyl)1 (Ser)1. UDP-D-glucuronate + G00158 <=> UDP + G00159 (R05931, EC 2.4.1.226). Catalysed by chondroitin polymerizing factor: Chpf (100721681); chondroitin polymerizing factor 2: Chpf2 (100725298); chondroitin sulfate synthase: Chsy3 (100713222), Chsy1 (100716479).
3. (Gal)2 (GalNAc)1 (GlcA)2 (Xyl)1 (Ser)1 => (Gal)2 (GalNAc)2 (GlcA)2 (Xyl)1 (Ser)1. UDP-N-acetyl-D-galactosamine + G00159 <=> UDP + G00160 (R05932, EC 2.4.1.175). Catalysed by chondroitin polymerizing factor: Chpf; chondroitin sulfate synthase: Chsy3, Chsy1.

Further reactions:
* Chondroitin <=> Dermatan (R04104, EC 5.1.3.19). Catalysed by chondroitin-glucuronate 5-epimerase: Dse (100712994), Dsel (100734050).

Other genes on the map:
* Chst11 (100717696): carbohydrate sulfotransferase 11 isoform X1 [K01017; EC 2.8.2.5]
* Chst3 (100713672): carbohydrate sulfotransferase 3 [K01020; EC 2.8.2.17]
* Ust (100718472): dermatan/chondrotin sulfate uronyl 2-O-sulfotransferase UST [K03193; EC 2.8.2.-]
* Chst12 (101788607): carbohydrate sulfotransferase 12 [K04742; EC 2.8.2.5]
* 101788687: LOW QUALITY PROTEIN: carbohydrate sulfotransferase 12-like [K04742; EC 2.8.2.5]
* Chst7 (100713244): carbohydrate sulfotransferase 7 [K04743; EC 2.8.2.17]
* Chst13 (100729380): carbohydrate sulfotransferase 13 [K07779; EC 2.8.2.5]
* Chst14 (100715537): carbohydrate sulfotransferase 14 [K08105; EC 2.8.2.35]
* Chst15 (100713991): carbohydrate sulfotransferase 15 [K08106; EC 2.8.2.33]

Modules complete in this genome:
* Glycosaminoglycan biosynthesis, linkage tetrasaccharide (M00057)
* Glycosaminoglycan biosynthesis, chondroitin sulfate backbone (M00058)
